Ethanolamine degradation in Enterovirga rhinocerotis

Class: Amine and polyamine degradation. Proteins placed by automatic annotation (unreviewed entries).

Member: ethanolamine ammonia-lyase (EC 4.3.1.7). Genes: eutC (EV668_0014, A0A4R7CAX3), eutB (EV668_0015, A0A4R7CEB0)
  ethanolamine = acetaldehyde + NH4(+) [RHEA:15313]
